A KEGG organism pathway
Organism: Prevotella mikamonis GTC17253
Genes are placed on KEGG's reference pathway by orthology. The organism may not use every step.
Only part of this genome's gene assignments is listed here.

Reactions
* Pyruvate => Phosphoenolpyruvate. ATP + Pyruvate + Orthophosphate <=> AMP + Phosphoenolpyruvate + Diphosphate (R00206, EC 2.7.9.1). Catalysed by pyruvate, orthophosphate dikinase: ppdK (GTC17253_06550).

Name of this pathway: Carbon fixation pathways in prokaryotes - Prevotella mikamonis GTC17253
KEGG pathway pmik00720
Class: Metabolism > Energy metabolism
